MapMan bin: Cell cycle organisation > DNA replication > elongation > DNA-tracking platform > PCNA sliding clamp loader complex > component RFC4
Species: Oryza brachyantha
Database: MapMan bin assignment (PLAZA 5.0)
Identifier: 13.2.3.4.2.4
Parent bin: Cell cycle organisation > DNA replication > elongation > DNA-tracking platform > PCNA sliding clamp loader complex

Genes assigned to this bin (1):
- OB12G14490
